Phospholipid metabolism in Lederbergia lenta

Class: Lipid metabolism. Proteins placed by automatic annotation (unreviewed entries).

Member: acyl phosphate:glycerol-3-phosphate acyltransferase (EC 2.3.1.275). Genes: plsY_1 (NCTC4824_01293, A0A2X4VV44), plsY_2 (NCTC4824_02391, A0A2X4WPB2)
  an acyl phosphate + sn-glycerol 3-phosphate = a 1-acyl-sn-glycero-3-phosphate + phosphate [RHEA:34075]
Member: phosphate acyltransferase (EC 2.3.1.274). Genes: plsX (NCTC4824_02702, A0A2X4WRR0)
  a fatty acyl-[ACP] + phosphate = an acyl phosphate + holo-[ACP] [RHEA:42292]
